Pathway: Mycolic acid biosynthesis - Thermoanaerobacter pseudethanolicus
KEGG pathway tpd00074
Organism: Thermoanaerobacter pseudethanolicus (Prokaryotes > Bacteria > Clostridia > Thermoanaerobacter)
Genes are placed on KEGG's reference pathway by orthology. The organism may not use every step.
Class: Metabolism > Lipid metabolism

Mycolic acids are alpha-alkyl, beta-hydroxy long-chain fatty acids, which are essential components of the cell walls of mycobacteria and related bacteria such as Nocardia and Rhodococcus. The structures of mycolic acids are composed of a meromycolic chain and an alpha-branch. Functional groups and carbon chain lengths vary depending on the genus, species and strain levels of bacteria. Corynebacteria also synthesize mycolic acids, called corynomycolic acids, which are shorter and less modified than mycobacterial mycolic acids. In mycobacteria, the biosynthetic pathway starts with de novo synthesis and elongation of fatty acids by FAS I and FAS II, respectively. FAS II products undergo further elongation, desaturation and modification to produce meromycolic acids, while carboxylation of very-long-chain acyl-CoA further elongated by FAS I yields carboxyacyl-CoA (alpha-branch). Mycolic beta-ketoester formed by condensation of the activated meromycolic chain and the carboxylated acyl chain, upon reduction, leads to the mature mycolate, TMM (trehalose monomycolate). Mycolyltransferase (Ag85) then catalyzes the transfer of a mycolate from TMM to the cell wall arabinogalactan and to other TMMs to form mAGP and TDM (trehalose dimycolate), respectively.

Reactions:
* Malonyl-CoA + Acyl-carrier protein => Malonyl-[acyl-carrier protein]. Malonyl-CoA + Acyl-carrier protein <=> CoA + Malonyl-[acyl-carrier protein] (R01626, EC 2.3.1.39). Catalysed by [acyl-carrier-protein] S-malonyltransferase: Teth39_1288.
* Apo-[acyl-carrier protein] => Acyl-carrier protein. CoA + Apo-[acyl-carrier protein] <=> Adenosine 3',5'-bisphosphate + Acyl-carrier protein (R01625, EC 2.7.8.7). Catalysed by holo-[acyl-carrier protein] synthase: Teth39_0484.

Other genes on the map:
* Teth39_1286: acyl carrier protein [K02078]
